Phospholipid metabolism in Clostridium puniceum

Class: Lipid metabolism. Proteins placed by automatic annotation (unreviewed entries).

Member: phosphate acyltransferase (EC 2.3.1.274). Genes: plsX (CLPUN_47450, A0A1S8T3B2)
  a fatty acyl-[ACP] + phosphate = an acyl phosphate + holo-[ACP] [RHEA:42292]
